Nitrate reduction (assimilation) in Embleya scabrispora

Class: Nitrogen metabolism. Proteins placed by automatic annotation (unreviewed entries).

Member: assimilatory sulfite reductase (ferredoxin) (EC 1.8.7.1). Genes: B4N89_01945 (A0A1T3NSU8)
  hydrogen sulfide + 6 oxidized [2Fe-2S]-[ferredoxin] + 3 H2O = sulfite + 6 reduced [2Fe-2S]-[ferredoxin] + 7 H(+) [RHEA:23132]
